A KEGG organism pathway
Organism: Azospirillum sp. TSH100 (Prokaryotes > Bacteria > Alphaproteobacteria > Azospirillum)
Projected from a reference pathway through KEGG orthologs, so not all of it need apply to this organism.

Reactions:
Palmitoyl-CoA => Hexadecanoic acid. Palmitoyl-CoA + H2O <=> CoA + Hexadecanoic acid (R01274, EC 3.1.2.2, 3.1.2.-). Catalysed by acyl-CoA thioesterase I: E6C72_04610, E6C72_12190; acyl-CoA thioesterase: E6C72_11405.

The pathway described above: Biosynthesis of unsaturated fatty acids - Azospirillum sp. TSH100
KEGG pathway azs01040
Class: Metabolism > Lipid metabolism
